Pathway: Peroxisome - Microbacterium hominis
KEGG pathway mhos04146
Organism: Microbacterium hominis (Prokaryotes > Bacteria > Actinomycetota > Microbacterium)
Genes are placed on KEGG's reference pathway by orthology. The organism may not use every step.
Only part of this genome's gene assignments is listed here.
Class: Cellular Processes > Transport and catabolism

## Genes
* CXR34_16350: acyl-CoA dehydrogenase [K00232; EC 1.3.3.6]
* CXR34_09670: long-chain fatty acid--CoA ligase [K01897; EC 6.2.1.3]
